Protein export - Pseudomonas sp. StFLB209
KEGG pathway pses03060
Organism: Pseudomonas sp. StFLB209 (Prokaryotes > Bacteria > other Gammaproteobacteria > Pseudomonas)
Genes are placed on KEGG's reference pathway by orthology. The organism may not use every step.
Class: Genetic Information Processing > Folding, sorting and degradation

The protein export is the active transport of proteins from the cytoplasm to the exterior of the cell, or to the periplasmic compartment in Gram-negative bacteria. The sec dependent pathway is the general protein export system that transports newly synthesized proteins into or across the cell membrane. The translocation channel is formed from a conserved trimeric membrane protein complex, called the Sec61/SecY complex. The twin-arginine translocation (Tat) pathway is another protein transport system that transports folded proteins in bacteria, archaea, and chloroplasts. Many Tat systems comprise three functionally different membrane proteins, TatA, TatB, and TatC, but TatA and TatE seem to have overlapping functions, with TatA having by far the more important role.

## Genes
- secY (PSCI_1170): preprotein translocase subunit SecY [K03076]
- secE (PSCI_1203): preprotein translocase subunit SecE [K03073]
- secG (PSCI_2748): preprotein translocase subunit SecG [K03075]
- secD (PSCI_0574): preprotein translocase subunit SecD [K03072]
- secF (PSCI_0573): preprotein translocase subunit SecF [K03074]
- yajC (PSCI_0575): preprotein translocase subunit YajC [K03210]
- PSCI_1714: membrane protein insertase [K03217]
- secA (PSCI_2879): preprotein translocase subunit SecA [K03070; EC 7.4.2.8]
- PSCI_1325: preprotein translocase subunit SecB [K03071]
- ffh (PSCI_0101): signal recognition particle protein [K03106; EC 3.6.5.4]
- PSCI_2182: signal recognition particle-docking protein FtsY [K03110]
- tatA (PSCI_2208): twin arginine translocase protein A [K03116]
- PSCI_2478: Sec-independent protein translocase protein tatA [K03116]
- tatB (PSCI_2207): sec-independent translocase [K03117]
- PSCI_2206: Sec-independent protein translocase TatC [K03118]
- PSCI_3038: signal peptidase I [K03100; EC 3.4.21.89]
- lspA (PSCI_1019): lipoprotein signal peptidase [K03101; EC 3.4.23.36]
- PSCI_4715: prolipoprotein signal peptidase [K03101; EC 3.4.23.36]
